Organism: Lentinula edodes. Proteins placed by automatic annotation (unreviewed entries).

Sub-pathway: L-tryptophan from chorismate
Step 4 of 5: indole-3-glycerol-phosphate synthase (EC 4.1.1.48). Genes: LENED_007272 (A0A1Q3EDW9)
  1-(2-carboxyphenylamino)-1-deoxy-D-ribulose 5-phosphate + H(+) = (1S,2R)-1-C-(indol-3-yl)glycerol 3-phosphate + CO2 + H2O [RHEA:23476]
Step 4 of 5: indole-3-glycerol-phosphate synthase (EC 4.1.1.48); phosphoribosylanthranilate isomerase (EC 5.3.1.24); anthranilate synthase (EC 4.1.3.27). Genes: LENED_012514 (A0A1Q3ESW1)
  1-(2-carboxyphenylamino)-1-deoxy-D-ribulose 5-phosphate + H(+) = (1S,2R)-1-C-(indol-3-yl)glycerol 3-phosphate + CO2 + H2O [RHEA:23476]
  N-(5-phospho-beta-D-ribosyl)anthranilate = 1-(2-carboxyphenylamino)-1-deoxy-D-ribulose 5-phosphate [RHEA:21540]
  chorismate + L-glutamine = anthranilate + pyruvate + L-glutamate + H(+) [RHEA:21732]
Step 5 of 5: tryptophan synthase (EC 4.2.1.20). Genes: LENED_011802 (A0A1Q3ER25)
  (1S,2R)-1-C-(indol-3-yl)glycerol 3-phosphate + L-serine = D-glyceraldehyde 3-phosphate + L-tryptophan + H2O [RHEA:10532]

Pathway: L-tryptophan biosynthesis (amino-acid biosynthesis) in Lentinula edodes.
